Ethylbenzene degradation in Alteromonas macleodii (strain DSM 17117 / Deep ecotype)
Subsystem of Path2Models BMID000000141289, a genome-scale metabolic model of Alteromonas macleodii (strain DSM 17117 / Deep ecotype). It holds 1 reaction and 3 genes.
The model assigns no subsystems; reactions are grouped by the KEGG pathway of their KEGG reaction, so a group may be only a fragment of its pathway. Arrows are two-way because the pipeline did not curate directions.

reaction | equation | compartment | EC | gene rule | PMID
MNXR59866_i: R05506 | CoA + 3-oxo-3-phenylpropionyl-CoA <-> acetyl-CoA(4-) + benzoyl-CoA | intracellular | 2.3.1.-, 2.3.1.16 | MADE_1003305 or MADE_1006800 or MADE_1018745 | -

Genes: MADE_1003305, MADE_1006800, MADE_1018745